Path2Models BMID000000142730: Nitrotoluene degradation
Organism: Synergistetes bacterium SGP1
1 reaction and 1 gene.
The model assigns no subsystems; reactions are grouped by the KEGG pathway of their KEGG reaction, so a group may be only a fragment of its pathway. Arrows are two-way because the pipeline did not curate directions.

reaction | equation | compartment | EC | gene rule | PMID
R08034 | 2,4-Diamino-6-nitrotoluene <=> 2,4-Diamino-6-hydroxylaminotoluene | intracellular | 1.12.7.2, 1.12.99.6, 1.2.7.1, 1.2.7.4, 1.2.99.2, 2.1.1.245 | SY1_20970 | -